Aminobenzoate degradation - Helicobacter pylori 26695
KEGG pathway hpy00627
Organism: Helicobacter pylori 26695 (Prokaryotes > Bacteria > Campylobacterota > Helicobacter)
Genes are placed on KEGG's reference pathway by orthology. The organism may not use every step.
Class: Metabolism > Xenobiotics biodegradation and metabolism

Reactions
* Phenol => 4-Hydroxybenzoate. 4-Hydroxybenzoate <=> Phenol + CO2 (R01238, EC 4.1.1.61). Catalysed by flavin prenyltransferase: HP_1476.
* Benzamide => Benzoate. Benzamide + H2O <=> Benzoate + Ammonia (R05590, EC 3.5.1.4). Catalysed by amidase: HP_0294.
